Isopentenyl diphosphate biosynthesis via mevalonate pathway in Phellinidium pouzarii

Class: Isoprenoid biosynthesis. Proteins placed by automatic annotation (unreviewed entries).

Sub-pathway: isopentenyl diphosphate from (R)-mevalonate
Step 1 of 3: mevalonate kinase (EC 2.7.1.36). Genes: EW145_g1028 (A0A4S4LGM9)
  (R)-mevalonate + ATP = (R)-5-phosphomevalonate + ADP + H(+) [RHEA:17065]
Step 3 of 3: diphosphomevalonate decarboxylase (EC 4.1.1.33). Genes: EW145_g6780 (A0A4V3XBL1)
  (R)-5-diphosphomevalonate + ATP = isopentenyl diphosphate + ADP + CO2 + phosphate [RHEA:23732]
